One subsystem of AGORA2 Cellulosimicrobium cellulans J36, a genome-scale metabolic model of Cellulosimicrobium cellulans J36, version 2.01: 9 reactions and 8 genes.

- D-glucuronate <=> D-Fructuronate in the cytosol. glucuronate isomerase (D-glucuronate) (EC 5.3.1.12), encoded by g.216424.CDS.129.
- D-Mannonate + NAD+ <=> D-Fructuronate + H+ + NADH in the cytosol. Mannonate oxidoreductase (EC 1.1.1.57), encoded by g.216424.CDS.302.
- D-Galacturonate <=> D-Tagaturonate in the cytosol. glucuronate isomerase (D-galacturonate) (EC 5.3.1.12), encoded by g.216424.CDS.129.
- D-Mannonate => 2-Dehydro-3-deoxy-D-gluconate + H2O in the cytosol. D-mannonate hydrolyase (EC 4.2.1.8), encoded by g.216424.CDS.426.
- 2-Dehydro-3-deoxy-D-gluconate + ATP => 2-Dehydro-3-deoxy-D-gluconate 6-phosphate + ADP + H+ in the cytosol. 2-dehydro-3-deoxygluconokinase (EC 2.7.1.178, 2.7.1.45), encoded by g.216424.CDS.2846.
- L-Ribulose 5-phosphate <=> D-xylulose 5-phosphate(2-) in the cytosol. L-ribulose-phosphate 4-epimerase (EC 5.1.3.4), encoded by g.216424.CDS.577.
- L-Xylulose 1-phosphate => Dihydroxyacetone phosphate + glycolaldehyde in the cytosol. Rhamnulose-1-phosphate aldolase (xylulose-1-phosphate) (EC 4.1.2.19), encoded by g.216424.CDS.1902.
- H2O + 2 NAD+ + UDPglucose <=> 3 H+ + 2 NADH + UDP-D-glucuronate in the cytosol. UDPglucoseNAD+ oxidoreductase (EC 1.1.1.22), no gene assigned.
- aldehydo-D-xylose <=> D-xylulose in the cytosol. xylose isomerase (EC 5.3.1.5), encoded by g.216424.CDS.831 or g.216424.CDS.2100.

Genes: g.216424.CDS.2846, g.216424.CDS.129, g.216424.CDS.302, g.216424.CDS.426, g.216424.CDS.577, g.216424.CDS.1902, g.216424.CDS.831, g.216424.CDS.2100

Subsystem: Pentose and glucuronate interconversions